Phosphatidylethanolamine biosynthesis in Clostridium pasteurianum BC1

Class: Phospholipid metabolism. Proteins placed by automatic annotation (unreviewed entries).

Sub-pathway: phosphatidylethanolamine from CDP-diacylglycerol
Step 2 of 2: phosphatidylserine decarboxylase (EC 4.1.1.65). Genes: psd (Clopa_0059, R4JWF9)
  a 1,2-diacyl-sn-glycero-3-phospho-L-serine + H(+) = a 1,2-diacyl-sn-glycero-3-phosphoethanolamine + CO2 [RHEA:20828]
